L-kynurenine degradation in Mucor ambiguus

Class: Amino-acid degradation. Proteins placed by automatic annotation (unreviewed entries).

Sub-pathway: L-alanine and anthranilate from L-kynurenine
Step 1 of 1: kynureninase (EC 3.7.1.3). Genes: BNA5 (MAM1_0023d01971, A0A0C9MHC3)
  L-kynurenine + H2O = anthranilate + L-alanine + H(+) [RHEA:16813]
  3-hydroxy-L-kynurenine + H2O = 3-hydroxyanthranilate + L-alanine + H(+) [RHEA:25143]
